# Chromatin organisation > DNA methylation > ROS1-mediated DNA demethylation > regulatory factor (MEM1)

Organism: Lolium perenne
Source: MapMan bin assignment (PLAZA 5.0)

Genes assigned to this bin (1):
- V3.Lp_chr3_0G12862

Identifier: 12.5.3.3
Parent bin: Chromatin organisation > DNA methylation > ROS1-mediated DNA demethylation
